Organism: Aerolutibacter ruishenii. Proteins placed by automatic annotation (unreviewed entries).

Sub-pathway: ppGpp from GDP
Step 1 of 1: guanosine-3',5'-bis(diphosphate) 3'-diphosphatase (EC 3.1.7.2). Genes: IP93_02536 (A0A562LJX9)
  guanosine 3',5'-bis(diphosphate) + H2O = GDP + diphosphate + H(+) [RHEA:14253]

Pathway: ppGpp biosynthesis (purine metabolism) in Aerolutibacter ruishenii.
